L-lysine degradation via saccharopine pathway in Pedobacter caeni

Class: Amino-acid degradation. Proteins placed by automatic annotation (unreviewed entries).

Sub-pathway: glutaryl-CoA from L-lysine
Step 6 of 6: dihydrolipoyllysine-residue succinyltransferase (EC 2.3.1.61). Genes: SAMN04488522_108159 (A0A1M5NIK9)
  N(6)-[(R)-dihydrolipoyl]-L-lysyl-[protein] + succinyl-CoA = N(6)-[(R)-S(8)-succinyldihydrolipoyl]-L-lysyl-[protein] + CoA [RHEA:15213]
